alpha-linolenic (omega3) and linoleic (omega6) acid metabolism

Organism: Caenorhabditis elegans
Source: Reactome R-CEL-2046104; GO: unsaturated fatty acid metabolic process (GO:0033559)

Inferred computationally, by protein orthology, from the curated human pathway; names of forms and residue numbers follow that pathway's proteins.

Part of: Fatty acid metabolism
Child pathways:
- Linoleic acid (LA) metabolism
- alpha-linolenic acid (ALA) metabolism

References, PMID: 12324224, 10903473, 16828546

Participating genes (sub-pathways included) (8): C17C3.1, acox-1.3, acs-18, elo-3, fat-3, fat-4, maoc-1, pmp-4